L-tryptophan biosynthesis in Streptomyces nodosus

Class: Amino-acid biosynthesis. Proteins placed by automatic annotation (unreviewed entries).

Sub-pathway: L-tryptophan from chorismate
Step 1 of 5: anthranilate synthase (EC 4.1.3.27). Genes: trpE (SNOD_09515, A0A0B5DAE8)
  chorismate + L-glutamine = anthranilate + pyruvate + L-glutamate + H(+) [RHEA:21732]
Step 2 of 5: anthranilate phosphoribosyltransferase (EC 2.4.2.18). Genes: trpD (SNOD_10005, A0A0B5DK17)
  N-(5-phospho-beta-D-ribosyl)anthranilate + diphosphate = 5-phospho-alpha-D-ribose 1-diphosphate + anthranilate [RHEA:11768]
Step 3 of 5: phosphoribosylanthranilate isomerase (EC 5.3.1.24). Genes: trpF (SNOD_32735, A0A0B5DSH0)
  N-(5-phospho-beta-D-ribosyl)anthranilate = 1-(2-carboxyphenylamino)-1-deoxy-D-ribulose 5-phosphate [RHEA:21540]
Step 3 of 5: phosphoribosylanthranilate isomerase (EC 5.3.1.24); 1-(5-phosphoribosyl)-5-[(5-phosphoribosylamino)methylideneamino]imidazole-4-carboxamide isomerase (EC 5.3.1.16). Genes: priA (SNOD_09550, A0A0B5DIJ7)
  N-(5-phospho-beta-D-ribosyl)anthranilate = 1-(2-carboxyphenylamino)-1-deoxy-D-ribulose 5-phosphate [RHEA:21540]
  1-(5-phospho-beta-D-ribosyl)-5-[(5-phospho-beta-D-ribosylamino)methylideneamino]imidazole-4-carboxamide = 5-[(5-phospho-1-deoxy-D-ribulos-1-ylimino)methylamino]-1-(5-phospho-beta-D-ribosyl)imidazole-4-carboxamide [RHEA:15469]
Step 4 of 5: indole-3-glycerol-phosphate synthase (EC 4.1.1.48). Genes: trpC (SNOD_09495, A0A0B5DGF9)
  1-(2-carboxyphenylamino)-1-deoxy-D-ribulose 5-phosphate + H(+) = (1S,2R)-1-C-(indol-3-yl)glycerol 3-phosphate + CO2 + H2O [RHEA:23476]
Step 5 of 5: tryptophan synthase (EC 4.2.1.20). Genes: trpA (SNOD_09485, A0A0B5D9J5), trpB (SNOD_09490, A0A0B5DAE3)
  (1S,2R)-1-C-(indol-3-yl)glycerol 3-phosphate + L-serine = D-glyceraldehyde 3-phosphate + L-tryptophan + H2O [RHEA:10532]
